Organism: Homo sapiens
Evidence: text mining, prediction, high-throughput screens or automatic expansion of pathway diagrams; not curated as such by hand

Text-mined or predicted regulation:
- Transcription factors without a cited paper, each regulates transcription of [this gene product]: BRCA1, ZBTB33 [ENCODE-proximal]; CEBPA [ARACNe-GTEx, PAZAR, DoRothEA confidence D]; E2F1, E2F4, EGR1, ETS1, MITF, TFAP2C [PAZAR, DoRothEA confidence D]

Target: ECHS1
Identifier: P30084
Protein name: Enoyl-CoA hydratase, mitochondrial